LPS core biosynthesis in Salegentibacter flavus

Class: Bacterial outer membrane biogenesis. Proteins placed by automatic annotation (unreviewed entries).

Member: lipid IVA 3-deoxy-D-manno-octulosonic acid transferase (EC 2.4.99.12). Genes: SAMN05660413_01044 (A0A1I4YYS3)
  lipid IVA (E. coli) + CMP-3-deoxy-beta-D-manno-octulosonate = alpha-Kdo-(2->6)-lipid IVA (E. coli) + CMP + H(+) [RHEA:28066]
